UMP biosynthesis via salvage pathway in Myxacorys almedinensis A

Class: Pyrimidine metabolism. Proteins placed by automatic annotation (unreviewed entries).

Sub-pathway: UMP from uracil
Step 1 of 1: uracil phosphoribosyltransferase (EC 2.4.2.9). Genes: upp (GS601_16820, A0A8J7Z9I9), upp (GS601_14010, A0A8J8CJ85)
  UMP + diphosphate = 5-phospho-alpha-D-ribose 1-diphosphate + uracil [RHEA:13017]
